One subsystem of EMBL GEMs Alicyclobacillus acidocaldarius subsp acidocaldarius DSM 446, a genome-scale metabolic model of Alicyclobacillus acidocaldarius subsp acidocaldarius DSM 446: 22 reactions and 24 genes.
The model file names no subsystems; reactions are grouped by the subsystem or pathway that their identifiers have in BiGG, VMH, KEGG or MetaCyc, so a group may be only a fragment of its pathway.

- D-Erythrose 4-phosphate + H2O + Phosphoenolpyruvate -> 2-Dehydro-3-deoxy-D-arabino-heptonate 7-phosphate + Phosphate in the cytosol. 3-deoxy-D-arabino-heptulosonate 7-phosphate synthetase (EC 2.5.1.54), encoded by WP_012810982.1.
- 2-Dehydro-3-deoxy-D-arabino-heptonate 7-phosphate -> 3-Dehydroquinate + Phosphate in the cytosol. 3-dehydroquinate synthase (EC 4.2.3.4), encoded by WP_012810988.1.
- 3-Dehydroquinate -> 3-Dehydroshikimate + H2O in the cytosol. 3-dehydroquinate dehydratase, irreversible (EC 4.2.1.10), encoded by WP_012811099.1.
- 3-Dehydroshikimate + H+ + NADPH <-> NADP+ + Shikimate in the cytosol. Shikimate dehydrogenase (EC 1.1.1.282), encoded by WP_012811300.1.
- ATP + Shikimate -> ADP + H+ + Shikimate 5-phosphate in the cytosol. Shikimate kinase (EC 2.7.1.71), encoded by WP_012811107.1.
- Phosphoenolpyruvate + Shikimate 5-phosphate <-> 5-O-(1-Carboxyvinyl)-3-phosphoshikimate + Phosphate in the cytosol. 3-phosphoshikimate 1-carboxyvinyltransferase (EC 2.5.1.19), encoded by WP_012810049.1 or WP_012810981.1.
- 5-O-(1-Carboxyvinyl)-3-phosphoshikimate -> Chorismate + Phosphate in the cytosol. Chorismate synthase (EC 4.2.3.5), encoded by WP_012810989.1.
- Chorismate + L-Glutamine -> Anthranilate + L-Glutamate + H+ + Pyruvate in the cytosol. Anthranilate synthase (EC 4.1.3.27), encoded by WP_012809793.1 or WP_012810591.1 or (WP_012810590.1 and WP_012810591.1).
- Anthranilate + 5-Phospho-alpha-D-ribose 1-diphosphate -> Diphosphate + N-(5-Phospho-D-ribosyl)anthranilate in the cytosol. Anthranilate phosphoribosyltransferase (EC 2.4.2.18), encoded by WP_012810591.1 or WP_012810987.1.
- N-(5-Phospho-D-ribosyl)anthranilate -> 1-(2-Carboxyphenylamino)-1-deoxy-D-ribulose 5-phosphate in the cytosol. Phosphoribosylanthranilate isomerase (irreversible) (EC 5.3.1.24), encoded by WP_012810985.1.
- 1-(2-Carboxyphenylamino)-1-deoxy-D-ribulose 5-phosphate + H+ -> C'-(3-Indolyl)-glycerol 3-phosphate + CO2 + H2O in the cytosol. Indole-3-glycerol-phosphate synthase (EC 4.1.1.48), encoded by WP_012810986.1.
- C'-(3-Indolyl)-glycerol 3-phosphate + L-Serine -> Glyceraldehyde 3-phosphate + H2O + L-Tryptophan in the cytosol. Tryptophan synthase (indoleglycerol phosphate) (EC 4.2.1.20), encoded by WP_012810983.1 and WP_012810984.1.
- C'-(3-Indolyl)-glycerol 3-phosphate -> Glyceraldehyde 3-phosphate + Indole in the cytosol. Tryptophan synthase (indoleglycerol phosphate) (EC 4.2.1.20), encoded by WP_012810983.1.
- Indole + L-Serine -> H2O + L-Tryptophan in the cytosol. Tryptophan synthase (indole) (EC 4.2.1.20), encoded by WP_012810984.1.
- 2-Oxoglutarate + L-Phenylalanine <-> L-Glutamate + Phenylpyruvate in the cytosol. Phenylalanine transaminase (EC 2.6.1.9), encoded by WP_012809656.1 or WP_012810221.1 or WP_012810319.1 or WP_012811900.1 or WP_012812005.1.
- 2-Oxoglutarate + L-Tyrosine <-> 3-(4-Hydroxyphenyl)pyruvate + L-Glutamate in the cytosol. Tyrosine transaminase (EC 2.6.1.1, 2.6.1.5, 2.6.1.57), encoded by WP_012809656.1 or WP_012810221.1 or WP_012810319.1 or WP_012811900.1 or WP_012812005.1.
- 3-(4-Hydroxyphenyl)pyruvate + CoA + Ferredoxin (oxidized form 4:2) <-> CO2 + H+ + 4 Hydroxyphenylacetyl CoA C29H42N7O18P3S + Ferredoxin (reduced form 4:2) in the cytosol. Indolepyruvate ferredoxin oxidoreductase (hydroxyphenylpyvurate), no gene assigned.
- CoA + Indolepyruvate + Ferredoxin (oxidized form 4:2) <-> CO2 + H+ + Ferredoxin (reduced form 4:2) + S-2-(indol-3-yl)acetyl-CoA in the cytosol. Indolepyruvate ferredoxin oxidoreductase, no gene assigned.
- Chorismate -> Prephenate in the cytosol. Chorismate mutase (EC 5.4.99.5), encoded by WP_008341010.1 or WP_012810772.1 or WP_012810982.1 or WP_012811598.1.
- NAD+ + Prephenate -> 3-(4-Hydroxyphenyl)pyruvate + CO2 + NADH in the cytosol. Prephenate dehydrogenase (EC 1.3.1.12), encoded by WP_012810981.1 or WP_012811598.1.
- H+ + Prephenate -> CO2 + H2O + Phenylpyruvate in the cytosol. Prephenate dehydratase (EC 4.2.1.91), encoded by WP_012810772.1.
- H+ + Indolepyruvate <-> CO2 + Indole 3 acetaldehyde in the cytosol. Indole 3 pyruvate decarboxylase (EC 4.1.1.74), no gene assigned.

Subsystem: Tyrosine, Tryptophan, and Phenylalanine Metabolism